A KEGG organism pathway
Organism: Fervidobacterium thailandense (Prokaryotes > Bacteria > Thermotogota > Fervidobacterium)
Derived from the reference map by orthology, which does not show that the pathway is active here.
Only part of this genome's gene assignments is listed here.

Reaction sequence 1:
1. Dimethylallyl diphosphate + Isopentenyl diphosphate => Geranyl diphosphate. Dimethylallyl diphosphate + Isopentenyl diphosphate <=> Diphosphate + Geranyl diphosphate (R01658, EC 2.5.1.1). Catalysed by geranylgeranyl diphosphate synthase, type I: U0O82_06195.
2. Geranyl diphosphate + Isopentenyl diphosphate => trans,trans-Farnesyl diphosphate. Geranyl diphosphate + Isopentenyl diphosphate <=> Diphosphate + trans,trans-Farnesyl diphosphate (R02003, EC 2.5.1.10). Catalysed by geranylgeranyl diphosphate synthase, type I: U0O82_06195.
3. trans,trans-Farnesyl diphosphate + Isopentenyl diphosphate => Geranylgeranyl diphosphate. trans,trans-Farnesyl diphosphate + Isopentenyl diphosphate <=> Diphosphate + Geranylgeranyl diphosphate (R02061, EC 2.5.1.29). Catalysed by geranylgeranyl diphosphate synthase, type I: U0O82_06195.

Further reactions:
  D-Glyceraldehyde 3-phosphate + Pyruvate <=> 1-Deoxy-D-xylulose 5-phosphate. Pyruvate + D-Glyceraldehyde 3-phosphate <=> 1-Deoxy-D-xylulose 5-phosphate + CO2 (R05636, EC 2.2.1.7). Catalysed by 1-deoxy-D-xylulose-5-phosphate synthase: dxs (U0O82_05225).
  4-(Cytidine 5'-diphospho)-2-C-methyl-D-erythritol => 2-Phospho-4-(cytidine 5'-diphospho)-2-C-methyl-D-erythritol. 4-(Cytidine 5'-diphospho)-2-C-methyl-D-erythritol + ATP <=> 2-Phospho-4-(cytidine 5'-diphospho)-2-C-methyl-D-erythritol + ADP (R05634, EC 2.7.1.148). Catalysed by 4-diphosphocytidyl-2-C-methyl-D-erythritol kinase: ispE (U0O82_07190).
  2-C-Methyl-D-erythritol 2,4-cyclodiphosphate => 1-Hydroxy-2-methyl-2-butenyl 4-diphosphate. 2-C-Methyl-D-erythritol 2,4-cyclodiphosphate + 2 Reduced ferredoxin <=> 1-Hydroxy-2-methyl-2-butenyl 4-diphosphate + H2O + 2 Oxidized ferredoxin (R08689, EC 1.17.7.1). Catalysed by (E)-4-hydroxy-3-methylbut-2-enyl-diphosphate synthase: ispG (U0O82_05045).
  2-C-Methyl-D-erythritol 2,4-cyclodiphosphate => 1-Hydroxy-2-methyl-2-butenyl 4-diphosphate. 1-Hydroxy-2-methyl-2-butenyl 4-diphosphate + H2O + Oxidized flavodoxin <=> 2-C-Methyl-D-erythritol 2,4-cyclodiphosphate + Reduced flavodoxin (R10859, EC 1.17.7.3). Catalysed by (E)-4-hydroxy-3-methylbut-2-enyl-diphosphate synthase: ispG.
  trans,trans-Farnesyl diphosphate => di-trans,poly-cis-Undecaprenyl diphosphate. trans,trans-Farnesyl diphosphate + 8 Isopentenyl diphosphate <=> di-trans,poly-cis-Undecaprenyl diphosphate + 8 Diphosphate (R06447, EC 2.5.1.31). Catalysed by undecaprenyl diphosphate synthase: uppS (U0O82_05305).

Name of this pathway: Terpenoid backbone biosynthesis - Fervidobacterium thailandense
KEGG pathway fthl00900
Class: Metabolism > Metabolism of terpenoids and polyketides

Terpenoids, also known as isoprenoids, are a large class of natural products consisting of isoprene (C5) units. There are two biosynthetic pathways, the mevalonate pathway and the non-mevalonate pathway or the MEP/DOXP pathway, for the terpenoid building blocks: isopentenyl diphosphate (IPP) and dimethylallyl diphosphate (DMAPP). The action of prenyltransferases then generates higher-order building blocks: geranyl diphosphate (GPP), farsenyl diphosphate (FPP), and geranylgeranyl diphosphate (GGPP), which are the precursors of monoterpenoids (C10), sesquiterpenoids (C15), and diterpenoids (C20), respectively. Condensation of these building blocks gives rise to the precursors of sterols (C30) and carotenoids (C40). The MEP/DOXP pathway is absent in higher animals and fungi, but in green plants the MEP/DOXP and mevalonate pathways co-exist in separate cellular compartments. The MEP/DOXP pathway, operating in the plastids, is responsible for the formation of essential oil monoterpenes and linalyl acetate, some sesquiterpenes, diterpenes, and carotenoids and phytol. The mevalonate pathway, operating in the cytosol, gives rise to triterpenes, sterols, and most sesquiterpenes.
